Ubiquinone biosynthesis in Volvox reticuliferus

Class: Cofactor biosynthesis. Proteins placed by automatic annotation (unreviewed entries).

Member: 3-demethylubiquinol 3-O-methyltransferase (EC 2.1.1.64); polyprenyldihydroxybenzoate methyltransferase (EC 2.1.1.114). Genes: COQ3 (Vretifemale_4960, A0A8J4C5D2)
  a 3-demethylubiquinol + S-adenosyl-L-methionine = a ubiquinol + S-adenosyl-L-homocysteine + H(+) [RHEA:44380]
  a 3-demethylubiquinone + S-adenosyl-L-methionine = a ubiquinone + S-adenosyl-L-homocysteine [RHEA:81215]
  a 3,4-dihydroxy-5-(all-trans-polyprenyl)benzoate + S-adenosyl-L-methionine = a 4-hydroxy-3-methoxy-5-(all-trans-polyprenyl)benzoate + S-adenosyl-L-homocysteine + H(+) [RHEA:44452]
Member: 4-hydroxybenzoate polyprenyltransferase (EC 2.5.1.39). Genes: Vretifemale_10452 (A0A8J4FMM9)
  an all-trans-polyprenyl diphosphate + 4-hydroxybenzoate = a 4-hydroxy-3-(all-trans-polyprenyl)benzoate + diphosphate [RHEA:44504]
Member: 4-hydroxy-3-methoxy-5-polyprenylbenzoate decarboxylase (EC 4.1.1.130). Genes: Vretifemale_6925 (A0A8J4C7Z4)
  a 4-hydroxy-3-methoxy-5-(all-trans-polyprenyl)benzoate + H(+) = a 2-methoxy-6-(all-trans-polyprenyl)phenol + CO2 [RHEA:81179]
Member: 4-hydroxy-3-polyprenylbenzoate 5-hydroxylase (EC 1.14.15.45); 2-methoxy-6-polyprenylphenol 4-hydroxylase (EC 1.14.15.46). Genes: COQ6 (Vretifemale_10842, A0A8J4CHE0)
  a 4-hydroxy-3-(all-trans-polyprenyl)benzoate + 2 reduced [2Fe-2S]-[ferredoxin] + O2 + 2 H(+) = a 3,4-dihydroxy-5-(all-trans-polyprenyl)benzoate + 2 oxidized [2Fe-2S]-[ferredoxin] + H2O [RHEA:81195]
  a 2-methoxy-6-(all-trans-polyprenyl)phenol + 2 reduced [2Fe-2S]-[ferredoxin] + O2 + 2 H(+) = a 2-methoxy-6-(all-trans-polyprenyl)benzene-1,4-diol + 2 oxidized [2Fe-2S]-[ferredoxin] + H2O [RHEA:81183]
Other members. Genes: Vretifemale_14196 (A0A8J4FVB2)
